Pathway: Cysteine and methionine metabolism - Anaerocolumna cellulosilytica
KEGG pathway acel00270
Organism: Anaerocolumna cellulosilytica (Prokaryotes > Bacteria > Clostridia > Anaerocolumna)
The steps and any description are KEGG's general ones. This genome's genes are matched to them by orthology.
Class: Metabolism > Amino acid metabolism

[Methionine biosynthesis, aspartate => homoserine => methionine (module M00017, complete in this genome)]
Step 1: L-Aspartate => 4-Phospho-L-aspartate. ATP + L-Aspartate <=> ADP + 4-Phospho-L-aspartate (R00480, EC 2.7.2.4). Catalysed by aspartate kinase: acsn021_16360, acsn021_41920.
Step 2: 4-Phospho-L-aspartate => L-Aspartate 4-semialdehyde. L-Aspartate 4-semialdehyde + Orthophosphate + NADP+ <=> 4-Phospho-L-aspartate + NADPH + H+ (R02291, EC 1.2.1.11). Catalysed by aspartate-semialdehyde dehydrogenase: asd (acsn021_40260).
Step 3: L-Aspartate 4-semialdehyde <=> L-Homoserine. L-Homoserine + NAD+ <=> L-Aspartate 4-semialdehyde + NADH + H+ (R01773, EC 1.1.1.3). Catalysed by homoserine dehydrogenase: acsn021_41940. Alternatively: L-Homoserine + NADP+ <=> L-Aspartate 4-semialdehyde + NADPH + H+ (R01775, EC 1.1.1.3). Catalysed by homoserine dehydrogenase: acsn021_41940.
Step 4: L-Homoserine <=> O-Succinyl-L-homoserine. Succinyl-CoA + L-Homoserine <=> CoA + O-Succinyl-L-homoserine (R01777, EC 2.3.1.46). Catalysed by homoserine O-succinyltransferase/O-acetyltransferase: metA (acsn021_24650).
Step 5: O-Succinyl-L-homoserine => L-Cystathionine. O-Succinyl-L-homoserine + L-Cysteine <=> L-Cystathionine + Succinate (R03260, EC 2.5.1.48). Catalysed by cystathionine gamma-synthase: acsn021_33620.
Step 6: From the product of step 3: L-Homoserine => O-Phospho-L-homoserine. Reaction R01771. No gene is listed for this step.
Step 7: O-Phospho-L-homoserine => L-Cystathionine. Reaction R13363. No gene is listed for this step.
Step 8: L-Cystathionine => L-Homocysteine. L-Cystathionine + H2O <=> L-Homocysteine + Ammonia + Pyruvate (R01286, EC 4.4.1.13). Catalysed by cysteine-S-conjugate beta-lyase: metC (acsn021_34490); cysteine-S-conjugate beta-lyase: acsn021_33630.
Step 9: L-Homocysteine => L-Methionine. 5-Methyltetrahydrofolate + L-Homocysteine <=> Tetrahydrofolate + L-Methionine (R00946, EC 2.1.1.13). Catalysed by 5-methyltetrahydrofolate--homocysteine methyltransferase: acsn021_12790; methionine synthase / methylenetetrahydrofolate reductase (NADH): acsn021_12760.

[Cysteine biosynthesis, serine => cysteine (module M00021, complete in this genome)]
Step 1: L-Serine <=> O-Acetyl-L-serine. L-Serine + Acetyl-CoA <=> O-Acetyl-L-serine + CoA (R00586, EC 2.3.1.30). Catalysed by serine O-acetyltransferase: cysE (acsn021_08990).
Step 2: O-Acetyl-L-serine + Hydrogen sulfide => L-Cysteine. O-Acetyl-L-serine + Hydrogen sulfide <=> L-Cysteine + Acetate (R00897, EC 2.5.1.47). Catalysed by cysteine synthase: acsn021_34500, acsn021_42730.

[Cysteine biosynthesis, methionine => cysteine (module M00609, partly present)]
Step 1: L-Methionine => S-Adenosyl-L-methionine. Orthophosphate + Diphosphate + S-Adenosyl-L-methionine <=> ATP + L-Methionine + H2O (R00177, EC 2.5.1.6). Catalysed by S-adenosylmethionine synthetase: metK_1 (acsn021_17100), metK_2 (acsn021_44220).
Step 2: S-Adenosyl-L-methionine <=> S-Adenosyl-L-homocysteine (R10404, EC 2.1.1.-). Catalysed by putative AdoMet-dependent methyltransferase: acsn021_27240.
Step 3: S-Adenosyl-L-homocysteine => S-Ribosyl-L-homocysteine. S-Adenosyl-L-homocysteine + H2O <=> S-Ribosyl-L-homocysteine + Adenine (R00194, EC 3.2.2.9). Catalysed by adenosylhomocysteine nucleosidase: mtnN (acsn021_44120).
Step 4: S-Ribosyl-L-homocysteine => L-Homocysteine. S-Ribosyl-L-homocysteine <=> (S)-4,5-Dihydroxypentane-2,3-dione + L-Homocysteine (R01291, EC 4.4.1.21). Catalysed by S-ribosylhomocysteine lyase: luxS (acsn021_31670).
Step 5: L-Homocysteine => L-Cystathionine. Reaction R10305. No gene is listed for this step.
Step 6: L-Cystathionine <=> L-Cysteine. Reaction R01001. No gene is listed for this step.

[Further reactions]
  S-Adenosyl-L-methionine => S-Adenosylmethioninamine. S-Adenosyl-L-methionine + H+ <=> S-Adenosylmethioninamine + CO2 (R00178, EC 4.1.1.50). Catalysed by S-adenosylmethionine decarboxylase: speD (acsn021_25020).
  S-Adenosylmethioninamine => 5'-Methylthioadenosine. S-Adenosylmethioninamine + Putrescine <=> 5'-Methylthioadenosine + Spermidine (R01920, EC 2.5.1.16). Catalysed by spermidine synthase: acsn021_25000.
  5'-Methylthioadenosine => 5-Methylthio-D-ribose. 5'-Methylthioadenosine + H2O <=> Adenine + 5-Methylthio-D-ribose (R01401, EC 3.2.2.9). Catalysed by adenosylhomocysteine nucleosidase: mtnN.
  5'-Methylthioadenosine => S-Methyl-5-thio-D-ribose 1-phosphate. 5'-Methylthioadenosine + Orthophosphate <=> Adenine + S-Methyl-5-thio-D-ribose 1-phosphate (R01402, EC 2.4.2.28). Catalysed by purine-nucleoside/S-methyl-5'-thioadenosine phosphorylase / adenosine deaminase: ylmD (acsn021_26500).
  S-Adenosyl-L-methionine => S-Adenosyl-L-homocysteine. S-Adenosyl-L-methionine + DNA cytosine <=> S-Adenosyl-L-homocysteine + 5-Methylcytosine in DNA (R04858, EC 2.1.1.37). Catalysed by DNA (cytosine-5)-methyltransferase 1: acsn021_11340, acsn021_11450, acsn021_01440.
  Methanethiol => L-Methionine. O-Acetyl-L-homoserine + Methanethiol <=> L-Methionine + Acetate (R00651, EC 2.5.1.49). Catalysed by O-acetylhomoserine (thiol)-lyase: acsn021_08910.
  L-Homoserine => O-Acetyl-L-homoserine. Acetyl-CoA + L-Homoserine <=> CoA + O-Acetyl-L-homoserine (R01776, EC 2.3.1.31). Catalysed by homoserine O-succinyltransferase/O-acetyltransferase: metA.
  O-Acetyl-L-homoserine => L-Homocysteine. O-Acetyl-L-homoserine + Hydrogen sulfide <=> L-Homocysteine + Acetate (R01287, EC 2.5.1.49). Catalysed by O-acetylhomoserine (thiol)-lyase: acsn021_08910.
  O-Acetyl-L-homoserine => L-Homocysteine. O-Acetyl-L-homoserine + Thiosulfate + Thioredoxin + H+ <=> L-Homocysteine + Sulfite + Thioredoxin disulfide + Acetate (R02026). Catalysed by cystathionine gamma-synthase: acsn021_33620; O-acetylhomoserine (thiol)-lyase: acsn021_08910.
  O-Acetyl-L-homoserine => L-Cystathionine. O-Acetyl-L-homoserine + L-Cysteine <=> L-Cystathionine + Acetate (R03217, EC 2.5.1.48). Catalysed by cystathionine gamma-synthase: acsn021_33620.
  O-Succinyl-L-homoserine => 2-Oxobutanoate. O-Succinyl-L-homoserine + H2O <=> 2-Oxobutanoate + Succinate + Ammonia (R00999, EC 2.5.1.48). Catalysed by cystathionine gamma-synthase: acsn021_33620.
  2-Oxobutanoate <=> (S)-2-Aminobutanoate. (S)-2-Aminobutanoate + 2-Oxoglutarate <=> 2-Oxobutanoate + L-Glutamate (R10991, EC 2.6.1.42). Catalysed by branched-chain amino acid aminotransferase: ilvK (acsn021_34600).
  O-Succinyl-L-homoserine => L-Homocysteine. O-Succinyl-L-homoserine + Hydrogen sulfide <=> L-Homocysteine + Succinate (R01288, EC 2.5.1.48). Catalysed by cystathionine gamma-synthase: acsn021_33620.
  L-Cysteine <=> Pyruvate. L-Cysteine + H2O <=> Hydrogen sulfide + Pyruvate + Ammonia (R00782, EC 4.4.1.13). Catalysed by cysteine-S-conjugate beta-lyase: metC; cysteine-S-conjugate beta-lyase: acsn021_33630.
  3-Sulfino-L-alanine => 3-Sulfinylpyruvate. 3-Sulfino-L-alanine + 2-Oxoglutarate <=> 3-Sulfinylpyruvate + L-Glutamate (R02619, EC 2.6.1.1). Catalysed by aspartate aminotransferase: aspC_4 (acsn021_28920); aspartate aminotransferase: acsn021_38330.
  Mercaptopyruvate => 3-Mercaptolactate. 3-Mercaptolactate + NAD+ <=> Mercaptopyruvate + NADH + H+ (R03104, EC 1.1.1.27). Catalysed by L-lactate dehydrogenase: ldh3 (acsn021_34200).
  L-Cysteine <=> Mercaptopyruvate. L-Cysteine + 2-Oxoglutarate <=> Mercaptopyruvate + Glutamate (R00896, EC 2.6.1.1). Catalysed by aspartate aminotransferase: aspC_4; aspartate aminotransferase: acsn021_38330.
  L-Cysteate <=> 3-Sulfopyruvate. L-Cysteate + 2-Oxoglutarate <=> 3-Sulfopyruvate + L-Glutamate (R02433, EC 2.6.1.1). Catalysed by aspartate aminotransferase: aspC_4; aspartate aminotransferase: acsn021_38330.
  L-Cystine => Thiocysteine. L-Cystine + H2O <=> Pyruvate + Ammonia + Thiocysteine (R02408, EC 4.4.1.13). Catalysed by cysteine-S-conjugate beta-lyase: metC; cysteine-S-conjugate beta-lyase: acsn021_33630.
  L-Serine => Dehydroalanine. L-Serine <=> Dehydroalanine + H2O (R00590, EC 4.3.1.17). Catalysed by L-serine dehydratase: acsn021_23060, acsn021_23070.
  O-Phospho-L-serine <=> 3-Phosphonooxypyruvate. O-Phospho-L-serine + 2-Oxoglutarate <=> 3-Phosphonooxypyruvate + L-Glutamate (R04173, EC 2.6.1.52). Catalysed by phosphoserine aminotransferase: acsn021_21450.
  3-Phosphonooxypyruvate <=> 3-Phospho-D-glycerate. 3-Phospho-D-glycerate + NAD+ <=> 3-Phosphonooxypyruvate + NADH + H+ (R01513, EC 1.1.1.95). Catalysed by D-3-phosphoglycerate dehydrogenase / 2-oxoglutarate reductase: acsn021_21460.
  O-Phospho-L-serine => L-Cysteine. O-Phospho-L-serine + Hydrogen sulfide <=> L-Cysteine + Orthophosphate (R07274, EC 2.5.1.47). Catalysed by cysteine synthase: acsn021_34500, acsn021_42730.
  L-Methionine S-oxide => L-Methionine. L-Methionine + Thioredoxin disulfide + H2O <=> L-Methionine S-oxide + Thioredoxin (R02025, EC 1.8.4.14). Catalysed by L-methionine (R)-S-oxide reductase: acsn021_12250.

[Modules complete in this genome]
  Cysteine biosynthesis, serine => cysteine (M00021)
  Methionine biosynthesis, aspartate => homoserine => methionine (M00017)
